A KEGG organism pathway
Organism: Methanocaldococcus fervens (Prokaryotes > Archaea > Methanobacteriota > Methanocaldococcus)
Genes are placed on KEGG's reference pathway by orthology. The organism may not use every step.

Reaction sequence 1 (genes listed for only part of it)
1. Acetyl-CoA <=> Acetoacetyl-CoA. 2 Acetyl-CoA <=> CoA + Acetoacetyl-CoA (R00238, EC 2.3.1.9). Catalysed by acetyl-CoA C-acetyltransferase: Mefer_1483.
2. Acetoacetyl-CoA + Acetyl-CoA => (S)-3-Hydroxy-3-methylglutaryl-CoA. (S)-3-Hydroxy-3-methylglutaryl-CoA + CoA <=> Acetyl-CoA + H2O + Acetoacetyl-CoA (R01978, EC 2.3.3.10). Catalysed by hydroxymethylglutaryl-CoA synthase: Mefer_1482.
3. (S)-3-Hydroxy-3-methylglutaryl-CoA => (R)-Mevalonate. (R)-Mevalonate + CoA + 2 NADP+ <=> (S)-3-Hydroxy-3-methylglutaryl-CoA + 2 NADPH + 2 H+ (R02082, EC 1.1.1.34). Catalysed by hydroxymethylglutaryl-CoA reductase (NADPH): Mefer_1084.
4. (R)-Mevalonate => (R)-5-Phosphomevalonate. ATP + (R)-Mevalonate <=> ADP + (R)-5-Phosphomevalonate (R02245, EC 2.7.1.36). Catalysed by mevalonate kinase: Mefer_1345.
5. (R)-5-Phosphomevalonate => trans-Anhydromevalonate 5-phosphate. (R)-5-Phosphomevalonate <=> trans-Anhydromevalonate 5-phosphate + H2O (R12894, EC 4.2.1.182). Catalysed by phosphomecalonate degydratase small subunit: Mefer_0080; phosphomecalonate degydratase large subunit: Mefer_1421.
6. trans-Anhydromevalonate 5-phosphate => Isopentenyl phosphate. trans-Anhydromevalonate 5-phosphate <=> Isopentenyl phosphate + CO2 (R12895, EC 4.1.1.126). Catalysed by flavin prenyltransferase: Mefer_0353; anhydromevalonate phosphate decarboxylase: Mefer_0287.
7. From the product of step 3: (R)-Mevalonate => (R)-Mevalonate 3-phosphate. Reaction R10779. No gene is listed for this step.
8. (R)-Mevalonate 3-phosphate => (R)-Mevalonate 3,5-bisphosphate. Reaction R10780. No gene is listed for this step.
9. (R)-Mevalonate 3,5-bisphosphate => Isopentenyl phosphate. Reaction R10781. No gene is listed for this step.
10. Isopentenyl phosphate => Isopentenyl diphosphate. ATP + Isopentenyl phosphate <=> ADP + Isopentenyl diphosphate (R10093, EC 2.7.4.26). Catalysed by isopentenyl phosphate kinase: Mefer_0425.
11. Isopentenyl diphosphate <=> Dimethylallyl diphosphate (R01123, EC 5.3.3.2). Catalysed by isopentenyl-diphosphate Delta-isomerase: Mefer_1122.

Reaction sequence 2
1. Dimethylallyl diphosphate + Isopentenyl diphosphate => Geranyl diphosphate. Dimethylallyl diphosphate + Isopentenyl diphosphate <=> Diphosphate + Geranyl diphosphate (R01658, EC 2.5.1.1). Catalysed by geranylgeranyl diphosphate synthase, type I: Mefer_1120.
2. Geranyl diphosphate + Isopentenyl diphosphate => trans,trans-Farnesyl diphosphate. Geranyl diphosphate + Isopentenyl diphosphate <=> Diphosphate + trans,trans-Farnesyl diphosphate (R02003, EC 2.5.1.10). Catalysed by geranylgeranyl diphosphate synthase, type I: Mefer_1120.
3. trans,trans-Farnesyl diphosphate + Isopentenyl diphosphate => Geranylgeranyl diphosphate. trans,trans-Farnesyl diphosphate + Isopentenyl diphosphate <=> Diphosphate + Geranylgeranyl diphosphate (R02061, EC 2.5.1.29). Catalysed by geranylgeranyl diphosphate synthase, type I: Mefer_1120.

Further reactions
Geranylgeranyl diphosphate => tritrans,heptacis-Undecaprenyl diphosphate. Geranylgeranyl diphosphate + 7 Isopentenyl diphosphate <=> 7 Diphosphate + tritrans,heptacis-Undecaprenyl diphosphate (R09730, EC 2.5.1.89). Catalysed by tritrans,polycis-undecaprenyl-diphosphate synthase [geranylgeranyl-diphosphate specific]: Mefer_0013.

This pathway is Terpenoid backbone biosynthesis - Methanocaldococcus fervens.
KEGG pathway mfe00900
Class: Metabolism > Metabolism of terpenoids and polyketides

Modules complete in this genome
C10-C20 isoprenoid biosynthesis, bacteria (M00364)
C10-C20 isoprenoid biosynthesis, archaea (M00365)
C5 isoprenoid biosynthesis, mevalonate pathway, archaea (M00849)
